One subsystem of EMBL GEMs Mycobacterium gordonae DSM 44160, a genome-scale metabolic model of Mycobacterium gordonae DSM 44160: 112 reactions and 102 genes.
The model file names no subsystems; reactions are grouped by the subsystem or pathway that their identifiers have in BiGG, VMH, KEGG or MetaCyc, so a group may be only a fragment of its pathway.

1. 4-amino-4-deoxychorismate synthase, EC 2.6.1.85
   Chorismate + L-Glutamine → 4-amino-4-deoxychorismate + L-Glutamate  (cytosol)
   Genes: WP_065136486.1 and WP_069434575.1

2. 4-aminobenzoate synthase, EC 4.1.3.38
   4-amino-4-deoxychorismate → 4-Aminobenzoate + H+ + Pyruvate  (cytosol)
   Genes: WP_065137700.1 or WP_069435432.1

3. Dihydropteroate synthase, EC 2.5.1.15
   4-Aminobenzoate + 6-hydroxymethyl-dihydropterin pyrophosphate → Dihydropteroate + Diphosphate  (cytosol)
   Genes: WP_065132126.1 or WP_069433530.1

4. Dihydrofolate synthase, EC 6.3.2.17
   ATP + Dihydropteroate + L-Glutamate → ADP + 7,8-Dihydrofolate + H+ + Phosphate  (cytosol)
   Genes: WP_085088444.1

5. Dihydrofolate reductase, EC 1.5.1.3
   7,8-Dihydrofolate + H+ + NADPH ⇌ NADP+ + 5,6,7,8-Tetrahydrofolate  (cytosol)
   Genes: WP_065131742.1

6. 1-deoxy-D-xylulose 5-phosphate synthase, EC 2.2.1.7
   Glyceraldehyde 3-phosphate + H+ + Pyruvate → CO2 + 1-deoxy-D-xylulose 5-phosphate  (cytosol)
   Genes: WP_085087396.1

7. 1-deoxy-D-xylulose reductoisomerase, EC 1.1.1.267
   1-deoxy-D-xylulose 5-phosphate + H+ + NADPH → 2-C-methyl-D-erythritol 4-phosphate + NADP+  (cytosol)
   Genes: WP_069434013.1

8. 2-C-methyl-D-erythritol 4-phosphate cytidylyltransferase, EC 2.7.7.60
   2-C-methyl-D-erythritol 4-phosphate + CTP + H+ → 4-(cytidine 5'-diphospho)-2-C-methyl-D-erythritol + Diphosphate  (cytosol)
   Genes: WP_065132070.1

9. 4-(cytidine 5'-diphospho)-2-C-methyl-D-erythritol kinase, EC 2.7.1.148
   4-(cytidine 5'-diphospho)-2-C-methyl-D-erythritol + ATP → 2-phospho-4-(cytidine 5'-diphospho)-2-C-methyl-D-erythritol + ADP + H+  (cytosol)
   Genes: WP_069433227.1

10. 2-C-methyl-D-erythritol 2,4-cyclodiphosphate synthase, EC 4.6.1.12
   2-phospho-4-(cytidine 5'-diphospho)-2-C-methyl-D-erythritol → 2-C-methyl-D-erythritol 2,4-cyclodiphosphate + CMP  (cytosol)
   Genes: WP_065132071.1

11. 2C-methyl-D-erythritol 2,4 cyclodiphosphate dehydratase
   2-C-methyl-D-erythritol 2,4-cyclodiphosphate + NADH → 1-hydroxy-2-methyl-2-(E)-butenyl 4-diphosphate + H2O + NAD+  (cytosol)
   Genes: WP_069434015.1

12. 1-hydroxy-2-methyl-2-(E)-butenyl 4-diphosphate reductase (dmpp), EC 1.17.1.2
   H+ + 1-hydroxy-2-methyl-2-(E)-butenyl 4-diphosphate + NADH → Dimethylallyl diphosphate + H2O + NAD+  (cytosol)
   Genes: WP_036392369.1 or WP_065137016.1

13. Dimethylallyltranstransferase, EC 2.5.1.1
   Dimethylallyl diphosphate + Isopentenyl diphosphate → Geranyl diphosphate + Diphosphate  (cytosol)
   Genes: WP_082986337.1 or WP_083270988.1

14. Geranyltranstransferase, EC 2.5.1.10
   Geranyl diphosphate + Isopentenyl diphosphate → Farnesyl diphosphate + Diphosphate  (cytosol)
   Genes: WP_065137242.1 or WP_082986337.1 or WP_083270988.1

15. Heme O synthase, EC 2.5.1.-
   Farnesyl diphosphate + H2O + Protoheme → Heme O + Diphosphate  (cytosol)

16. Octaprenyl pyrophosphate synthase, EC 2.5.1.90
   Farnesyl diphosphate + 5 Isopentenyl diphosphate → All-trans-Octaprenyl diphosphate + 5 Diphosphate  (cytosol)
   Genes: WP_065131791.1

17. 1,4-dihydroxy-2-naphthoate octaprenyltransferase
   1,4-Dihydroxy-2-naphthoate + All-trans-Octaprenyl diphosphate → 2-Demethylmenaquinone 8 + CO2 + H+ + Diphosphate  (cytosol)
   Genes: WP_065134899.1

18. Isopentenyl-diphosphate D-isomerase, EC 5.3.3.2
   Isopentenyl diphosphate ⇌ Dimethylallyl diphosphate  (cytosol)
   Genes: WP_069434878.1

19. 1-hydroxy-2-methyl-2-(E)-butenyl 4-diphosphate reductase (ipdp), EC 1.17.1.2
   H+ + 1-hydroxy-2-methyl-2-(E)-butenyl 4-diphosphate + NADH → H2O + Isopentenyl diphosphate + NAD+  (cytosol)
   Genes: WP_036392369.1 or WP_065137016.1

20. Pyridoxine 5'-phosphate synthase
   1-deoxy-D-xylulose 5-phosphate + NAD+ + O-Phospho-4-hydroxy-L-threonine → CO2 + H+ + 2 H2O + NADH + Pyridoxine 5'-phosphate + Phosphate  (cytosol)

21. Pyridoxine 5'-phosphate oxidase, EC 1.4.3.5
   O2 + Pyridoxine 5'-phosphate → Hydrogen peroxide + Pyridoxal 5'-phosphate  (cytosol)
   Genes: WP_069433992.1 or WP_069435064.1

22. Alanine transaminase
   L-Alanine + Pyridoxal 5'-phosphate → Pyridoxamine 5'-phosphate + Pyruvate  (cytosol)

23. Hypothetical enyme, EC 3.1.3.74
   H2O + Pyridoxamine 5'-phosphate → Phosphate + Pyridoxamine  (cytosol)

24. Pyridoxamine 5'-phosphate oxidase, EC 1.4.3.5
   H2O + O2 + Pyridoxamine 5'-phosphate → Hydrogen peroxide + Ammonium + Pyridoxal 5'-phosphate  (cytosol)
   Genes: WP_069433992.1 or WP_069435064.1

25. Pyridoxal 5-phosphate phosphatase, EC 3.1.3.74
   H2O + Pyridoxal 5'-phosphate → Phosphate + Pyridoxal  (cytosol)
   Genes: WP_069433400.1

26. Pyridoxal kinase, EC 2.7.1.35
   ATP + Pyridoxal → ADP + H+ + Pyridoxal 5'-phosphate  (cytosol)

27. Thiazole phosphate synthesis
   ATP + L-Cysteine + 1-deoxy-D-xylulose 5-phosphate + L-Tyrosine → 4-Methyl-5-(2-phosphoethyl)-thiazole + L-Alanine + AMP + CO2 + H+ + H2O + Diphosphate + 4-Hydroxy-benzyl alcohol  (cytosol)
   Genes: WP_065134637.1 or WP_082986421.1

28. Thiamine-phosphate diphosphorylase, EC 2.5.1.3
   2-Methyl-4-amino-5-hydroxymethylpyrimidine diphosphate + 4-Methyl-5-(2-phosphoethyl)-thiazole + H+ → Diphosphate + Thiamin monophosphate  (cytosol)
   Genes: WP_065134603.1

29. Thiamine-phosphate kinase, EC 2.7.4.16
   ATP + Thiamin monophosphate → ADP + Thiamine diphosphate  (cytosol)
   Genes: WP_085088006.1

30. 2-oxoglutarate decarboxylase, EC 4.1.1.71
   2-Oxoglutarate + H+ + Thiamine diphosphate → CO2 + Succinate semialdehyde-thiamin diphosphate anion  (cytosol)
   Genes: WP_065131796.1

31. 2-succinyl-6-hydroxy-2,4-cyclohexadiene 1-carboxylate synthase
   Isochorismate + Succinate semialdehyde-thiamin diphosphate anion → 2-Succinyl-6-hydroxy-2,4-cyclohexadiene-1-carboxylate + Pyruvate + Thiamine diphosphate  (cytosol)
   Genes: WP_065131796.1

32. O-succinylbenzoate-CoA synthase, EC 4.2.1.113
   2-Succinyl-6-hydroxy-2,4-cyclohexadiene-1-carboxylate → H2O + O-Succinylbenzoate  (cytosol)
   Genes: WP_065131798.1

33. O-succinylbenzoate-CoA ligase, EC 6.2.1.26
   ATP + CoA + O-Succinylbenzoate → AMP + Diphosphate + O-Succinylbenzoyl-CoA  (cytosol)
   Genes: WP_007172220.1 or WP_082986676.1

34. Naphthoate synthase, EC 4.1.3.36
   O-Succinylbenzoyl-CoA → CoA + 1,4-Dihydroxy-2-naphthoate  (cytosol)
   Genes: WP_065131803.1 or WP_065132485.1 or WP_065137636.1 or WP_069433281.1

35. Acidphosphatase, EC 3.1.3.2
   2 H2O + Thiamine diphosphate → H+ + 2 Phosphate + Thiamin  (cytosol)

36. Gamma-glutamylcysteine synthetase, EC 6.3.2.2
   ATP + L-Cysteine + L-Glutamate → ADP + Gamma-L-Glutamyl-L-cysteine + H+ + Phosphate  (cytosol)
   Genes: WP_069432959.1

37. Glutathione synthetase, EC 6.3.2.3
   ATP + Gamma-L-Glutamyl-L-cysteine + Glycine → ADP + Reduced glutathione + H+ + Phosphate  (cytosol)

38. Glutathione oxidoreductase, EC 1.8.1.7
   Oxidized glutathione + H+ + NADPH ⇌ 2 Reduced glutathione + NADP+  (cytosol)
   Genes: WP_065132747.1

39. Glutamyl-tRNA synthetase, EC 6.1.1.24
   ATP + L-Glutamate + TRNA (Glu) → AMP + L-Glutamyl-tRNA(Glu) + Diphosphate  (cytosol)

40. Glutamyl-tRNA reductase, EC 1.2.1.70
   L-Glutamyl-tRNA(Glu) + H+ + NADPH → L-Glutamate 1-semialdehyde + NADP+ + TRNA (Glu)  (cytosol)
   Genes: WP_069434955.1

41. Glutamate-1-semialdehyde aminotransferase, EC 5.4.3.8
   L-Glutamate 1-semialdehyde ⇌ 5-Amino-4-oxopentanoate  (cytosol)
   Genes: WP_069433484.1

42. Porphobilinogen synthase, EC 4.2.1.24
   2 5-Amino-4-oxopentanoate → H+ + 2 H2O + Porphobilinogen  (cytosol)
   Genes: WP_082986514.1

43. Hydroxymethylbilane synthase, EC 4.3.1.8
   H2O + 4 Porphobilinogen → Hydroxymethylbilane + 4 Ammonium  (cytosol)
   Genes: WP_065135436.1

44. Uroporphyrinogen-III synthase, EC 4.2.1.75
   Hydroxymethylbilane → H2O + Uroporphyrinogen III  (cytosol)
   Genes: WP_065135437.1

45. Uroporphyrinogen methyltransferase, EC 2.1.1.107
   2 S-Adenosyl-L-methionine + Uroporphyrinogen III → 2 S-Adenosyl-L-homocysteine + Dihydrosirohydrochlorin + H+  (cytosol)
   Genes: WP_065131692.1

46. Sirohydrochlorin dehydrogenase (NAD), EC 1.3.1.76
   Dihydrosirohydrochlorin + NAD+ → H+ + NADH + Sirohydrochlorin  (cytosol)
   Genes: WP_065131692.1

47. Sirohydrochlorin ferrochelatase, EC 4.99.1.4
   Fe2+ + Sirohydrochlorin → 3 H+ + Siroheme  (cytosol)
   Genes: WP_065131692.1

48. SHCHD3
   Dihydrosirohydrochlorin + NAD+ → H+ + NADH + Sirohydrochlorin 2  (cytosol)
   Genes: WP_065131692.1

49. Uroporphyrinogen decarboxylase (uroporphyrinogen III), EC 4.1.1.37
   4 H+ + Uroporphyrinogen III → 4 CO2 + Coproporphyrinogen III  (cytosol)
   Genes: WP_065137197.1

50. Coproporphyrinogen oxidase (O2 required), EC 1.3.3.3
   Coproporphyrinogen III + 2 H+ + O2 → 2 CO2 + 2 H2O + Protoporphyrinogen IX  (cytosol)
   Genes: WP_085088417.1

51. Protoporphyrinogen oxidase (aerobic), EC 1.3.3.4
   1.5 O2 + Protoporphyrinogen IX → 3 H2O + Protoporphyrin  (cytosol)
   Genes: WP_065137198.1 or WP_082986534.1 or WP_085088174.1

52. Ferrochelatase, EC 4.99.1.1
   Fe2+ + Protoporphyrin → 2 H+ + Protoheme  (cytosol)
   Genes: WP_065134352.1

53. O-Phospho-4-hydroxy-L-threonine:2-oxoglutarate aminotransferase, EC 2.6.1.52
   L-Glutamate + 2-Oxo-3-hydroxy-4-phosphobutanoate ⇌ 2-Oxoglutarate + O-Phospho-4-hydroxy-L-threonine  (cytosol)
   Genes: WP_069433986.1

54. 4-Hydroxy-L-threonine synthase, EC 4.2.3.1
   H2O + O-Phospho-4-hydroxy-L-threonine → 4-Hydroxy-L-threonine + Phosphate  (cytosol)
   Genes: WP_069433320.1 or WP_083271075.1

55. 4-Hydroxy-L-threonine kinase, EC 2.7.1
   4-Hydroxy-L-threonine + ATP → ADP + H+ + O-Phospho-4-hydroxy-L-threonine  (cytosol)

56. Aspartate 1-decarboxylase, EC 4.1.1.15
   L-Aspartate + H+ → Beta-Alanine + CO2  (cytosol)
   Genes: WP_065132127.1

57. Pantothenate synthase, EC 6.3.2.1
   Beta-Alanine + ATP + (R)-Pantoate → AMP + H+ + (R)-Pantothenate + Diphosphate  (cytosol)
   Genes: WP_069434256.1

58. Pantothenate kinase, EC 2.7.1.33
   ATP + (R)-Pantothenate → D-4'-Phosphopantothenate + ADP + H+  (cytosol)
   Genes: WP_069434255.1 or WP_069435434.1

59. Phosphopantothenate-cysteine ligase, EC 6.3.2.5
   D-4'-Phosphopantothenate + CTP + L-Cysteine → N-((R)-4-Phosphopantothenoyl)-L-cysteine + CMP + H+ + Diphosphate  (cytosol)
   Genes: WP_069433497.1

60. Phosphopantothenoylcysteine decarboxylase, EC 4.1.1.36
   N-((R)-4-Phosphopantothenoyl)-L-cysteine + H+ → CO2 + Pantetheine 4'-phosphate  (cytosol)
   Genes: WP_069433497.1

61. Pantetheine-phosphate adenylyltransferase, EC 2.7.7.3
   ATP + H+ + Pantetheine 4'-phosphate → Dephospho-CoA + Diphosphate  (cytosol)
   Genes: WP_065134753.1

62. Dephospho-CoA kinase, EC 2.7.1.24
   ATP + Dephospho-CoA → ADP + CoA + H+  (cytosol)
   Genes: WP_069434408.1

63. L-aspartate oxidase, EC 1.5.99
   L-Aspartate + Fumarate → H+ + Iminoaspartate + Succinate  (cytosol)
   Genes: WP_085088737.1

64. Quinolinate synthase, EC 2.5.1.72
   Dihydroxyacetone phosphate + Iminoaspartate → 2 H2O + Phosphate + Quinolinate  (cytosol)
   Genes: WP_083271146.1

65. Nicotinate-nucleotide diphosphorylase (carboxylating), EC 2.4.2.19
   2 H+ + 5-Phospho-alpha-D-ribose 1-diphosphate + Quinolinate → CO2 + Nicotinate D-ribonucleotide + Diphosphate  (cytosol)
   Genes: WP_069434587.1

66. Biotin synthase (ala-L producing)
   L-Cysteine + Dethiobiotin → L-Alanine + Biotin + 2 H+  (cytosol)
   Genes: WP_069433708.1

67. Biotin synthase, EC 2.8.1.6
   Dethiobiotin + 2 Sulfur ⇌ Biotin + Hydrogen sulfide  (cytosol)
   Genes: WP_069433708.1

68. Cobinamide adenyltransferase, EC 2.5.1.17
   ATP + Cobinamide + H+ ⇌ Adenosyl cobinamide + Inorganic triphosphate  (cytosol)
   Genes: WP_065131690.1

69. Cob(I)alamin adenosyltransferase, EC 2.5.1.17
   ATP + Cob(I)alamin + H+ ⇌ Adenosylcobalamin + Inorganic triphosphate  (cytosol)
   Genes: WP_065131690.1

70. Cobinamide adenyltransferase
   ATP + Cobinamide + H2O → Adenosyl cobinamide + Phosphate + Diphosphate  (cytosol)

71. Cob(I)alamin adenosyltransferase, EC 2.5.1.17
   ATP + Cob(I)alamin + H2O → Adenosylcobalamin + Phosphate + Diphosphate  (cytosol)

72. 3,4-Dihydroxy-2-butanone-4-phosphate synthase, EC 4.1.99.12
   D-Ribulose 5-phosphate → 3,4-dihydroxy-2-butanone 4-phosphate + Formate + H+  (cytosol)

73. Riboflavin synthase, EC 2.5.1.78
   4-(1-D-Ribitylamino)-5-aminouracil + 3,4-dihydroxy-2-butanone 4-phosphate → 6,7-Dimethyl-8-(1-D-ribityl)lumazine + 2 H2O + Phosphate  (cytosol)
   Genes: WP_065136590.1 and WP_069433887.1

74. Riboflavin synthase, EC 2.5.1.9
   2 6,7-Dimethyl-8-(1-D-ribityl)lumazine → 4-(1-D-Ribitylamino)-5-aminouracil + Riboflavin  (cytosol)
   Genes: WP_065136590.1 and WP_069433887.1

75. Riboflavin kinase, EC 2.7.1.26
   ATP + Riboflavin → ADP + FMN + H+  (cytosol)
   Genes: WP_065131715.1

76. FMN adenylyltransferase, EC 2.7.7.2
   ATP + FMN + H+ → FAD + Diphosphate  (cytosol)
   Genes: WP_065131715.1

77. FMN reductase, EC 1.5.1.42
   FMN + H+ + NADH → Reduced FMN + NAD+  (cytosol)
   Genes: WP_069434832.1

78. Erythrose 4-phosphate dehydrogenase, EC 1.2.1.72
   D-Erythrose 4-phosphate + H2O + NAD+ ⇌ 4-Phospho-D-erythronate + 2 H+ + NADH  (cytosol)

79. Erythronate 4-phosphate (4per) dehydrogenase, EC 1.1.1.290
   4-Phospho-D-erythronate + NAD+ ⇌ H+ + NADH + 2-Oxo-3-hydroxy-4-phosphobutanoate  (cytosol)

80. FAD reductase, EC 1.5.1.45
   FAD + H+ + NADH → FADH2 + NAD+  (cytosol)
   Genes: WP_065132088.1 or WP_065134469.1

81. GDP diphosphokinase, EC 2.7.6.5
   ATP + GDP → AMP + H+ + Guanosine 3',5'-bis(diphosphate)  (cytosol)

82. Guanosine-3',5'-bis(diphosphate) 3'-diphosphatase, EC 3.1.7.2
   H2O + Guanosine 3',5'-bis(diphosphate) → GDP + Diphosphate  (cytosol)
   Genes: WP_069433217.1

83. Glutathione hydralase (periplasmic), EC 3.4.19, 3.4.19.13
   Reduced glutathione + H2O → Cys-Gly + L-Glutamate  (periplasm)
   Genes: WP_085087939.1

84. GTP cyclohydrolase I, EC 3.5.4.16
   GTP + H2O → 2-Amino-4-hydroxy-6-(erythro-1,2,3-trihydroxypropyl)dihydropteridine triphosphate + Formate + H+  (cytosol)
   Genes: WP_065132045.1 or WP_082986743.1

85. Dihydroneopterin triphosphate pyrophosphatase, EC 3.6.1.67
   2-Amino-4-hydroxy-6-(erythro-1,2,3-trihydroxypropyl)dihydropteridine triphosphate + H2O → Dihydroneopterin monophosphate + H+ + Diphosphate  (cytosol)
   Genes: WP_055580838.1 or WP_069433331.1 or WP_082986808.1

86. Dihydroneopterin monophosphate dephosphorylase, EC 3.6.1.-
   Dihydroneopterin monophosphate + H2O → Dihydroneopterin + Phosphate  (cytosol)
   Genes: WP_055580838.1 or WP_082986808.1 or WP_083271222.1

87. Dihydroneopterin aldolase reversible, EC 4.1.2.25
   Dihydroneopterin ⇌ 6-hydroxymethyl dihydropterin + Glycolaldehyde  (cytosol)
   Genes: WP_065132046.1

88. 6-hydroxymethyl-dihydropterin pyrophosphokinase, EC 2.7.6.3
   6-hydroxymethyl dihydropterin + ATP → 6-hydroxymethyl-dihydropterin pyrophosphate + AMP + H+  (cytosol)

89. GTP cyclohydrolase II (25drapp), EC 3.5.4.25
   GTP + 3 H2O → 2,5-Diamino-6-(ribosylamino)-4-(3H)-pyrimidinone 5'-phosphate + Formate + 2 H+ + Diphosphate  (cytosol)

90. Diaminohydroxyphosphoribosylaminopryrimidine deaminase (25drapp), EC 3.5.4.26
   2,5-Diamino-6-(ribosylamino)-4-(3H)-pyrimidinone 5'-phosphate + H+ + H2O → 5-Amino-6-(5'-phosphoribosylamino)uracil + Ammonium  (cytosol)
   Genes: WP_065136595.1

91. 5-amino-6-(5-phosphoribosylamino)uracil reductase, EC 1.1.1.193
   5-Amino-6-(5'-phosphoribosylamino)uracil + H+ + NADPH → 5-Amino-6-(5'-phosphoribitylamino)uracil + NADP+  (cytosol)
   Genes: WP_065137203.1

92. Pyrimidine phosphatase, EC 3.1.3.-
   5-Amino-6-(5'-phosphoribitylamino)uracil + H2O → 4-(1-D-Ribitylamino)-5-aminouracil + Phosphate  (cytosol)

93. GTP diphosphokinase, EC 2.7.6.5
   ATP + GTP → AMP + Guanosine 3'-diphosphate 5'-triphosphate + H+  (cytosol)
   Genes: WP_065132334.1

94. Guanosine 3'-diphosphate 5'-triphosphate 3'-diphosphatase, EC 3.1.7.2
   Guanosine 3'-diphosphate 5'-triphosphate + H2O → GTP + Diphosphate  (cytosol)
   Genes: WP_069433217.1

95. Hydroxyethylthiazole kinase, EC 2.7.1.50
   4-Methyl-5-(2-hydroxyethyl)-thiazole + ATP → 4-Methyl-5-(2-phosphoethyl)-thiazole + ADP + H+  (cytosol)

96. Hydroxymethylpyrimidine kinase (ATP), EC 2.7.1.49
   4-Amino-5-hydroxymethyl-2-methylpyrimidine + ATP → 4-Amino-2-methyl-5-phosphomethylpyrimidine + ADP + H+  (cytosol)
   Genes: WP_069435000.1

97. Phosphomethylpyrimidine kinase, EC 2.7.4.7
   4-Amino-2-methyl-5-phosphomethylpyrimidine + ATP → 2-Methyl-4-amino-5-hydroxymethylpyrimidine diphosphate + ADP  (cytosol)
   Genes: WP_069435000.1

98. Isochorismate synthase, EC 5.4.4.2
   Chorismate ⇌ Isochorismate  (cytosol)
   Genes: WP_069433357.1

99. Isochorismatase, EC 3.3.2.1
   H2O + Isochorismate → 2,3-Dihydro-2,3-dihydroxybenzoate + Pyruvate  (cytosol)

100. 2,3-dihydro-2,3-dihydroxybenzoate dehydrogenase, EC 1.3.1.28
   2,3-Dihydro-2,3-dihydroxybenzoate + NAD+ ⇌ 2,3-Dihydroxybenzoate + H+ + NADH  (cytosol)
   Genes: WP_065136895.1 or WP_065136918.1 or WP_069433814.1

101. 2,3-dihydroxybenzoate adenylate synthase, EC 2.7.7.58
   2,3-Dihydroxybenzoate + ATP → (2,3-Dihydroxybenzoyl)adenylate + Diphosphate  (cytosol)

102. Enterochelin synthase
   3 (2,3-Dihydroxybenzoyl)adenylate + 3 L-seryl-AMP → 6 AMP + Enterochelin + 9 H+  (cytosol)
   Genes: WP_065133018.1

103. 3-methyl-2-oxobutanoate hydroxymethyltransferase, EC 2.1.2.11
   3-Methyl-2-oxobutanoate + H2O + 5,10-Methylenetetrahydrofolate → 2-Dehydropantoate + 5,6,7,8-Tetrahydrofolate  (cytosol)
   Genes: WP_065135839.1

104. 2-dehydropantoate 2-reductase, EC 1.1.1.169
   2-Dehydropantoate + H+ + NADPH → NADP+ + (R)-Pantoate  (cytosol)
   Genes: WP_069433481.1 or WP_082986339.1

105. NAD diphosphatase, EC 3.6.1.9
   H2O + NAD+ → AMP + 2 H+ + NMN  (cytosol)
   Genes: WP_065133716.1 or WP_065134434.1

106. Nicotinamide-nucleotide adenylyltransferase, EC 2.7.7.18
   ATP + H+ + NMN → NAD+ + Diphosphate  (cytosol)

107. NMN nucleosidase, EC 3.2.2.14
   H2O + NMN → H+ + Nicotinamide + Alpha-D-Ribose 5-phosphate  (cytosol)

108. Nicotinamidase, EC 3.5.1.19
   H2O + Nicotinamide → Nicotinate + Ammonium  (cytosol)
   Genes: WP_065135538.1 or WP_069433749.1

109. Nicotinic acid mononucleotide pyrophosphorylase, EC 6.3.4.21
   ATP + H2O + Nicotinate + 5-Phospho-alpha-D-ribose 1-diphosphate → ADP + Nicotinate D-ribonucleotide + Phosphate + Diphosphate  (cytosol)
   Genes: WP_082986613.1

110. NAD kinase, EC 2.7.1.23
   ATP + NAD+ → ADP + H+ + NADP+  (cytosol)
   Genes: WP_065136622.1

111. Ribosylnicotinamide kinase, EC 2.7.1.22
   ATP + N Ribosylnicotinamide C11H15N2O5 → ADP + H+ + NMN  (cytosol)
   Genes: WP_069433884.1

112. (L-seryl)adenylate synthase
   ATP + H+ + L-Serine ⇌ Diphosphate + L-seryl-AMP  (cytosol)
   Genes: WP_069434580.1 or WP_085087595.1

Subsystem: Cofactor and Prosthetic Group Biosynthesis